Glutathione metabolism in Aquimarina aggregata

Class: Sulfur metabolism. Proteins placed by automatic annotation (unreviewed entries).

Member: gamma-glutamyltransferase (EC 2.3.2.2); glutathione gamma-glutamate hydrolase (EC 3.4.19.13). Genes: AWE51_21010 (A0A163BKR9)
  an N-terminal (5-L-glutamyl)-[peptide] + an alpha-amino acid = 5-L-glutamyl amino acid + an N-terminal L-alpha-aminoacyl-[peptide] [RHEA:23904]
  an S-substituted glutathione + H2O = an S-substituted L-cysteinylglycine + L-glutamate [RHEA:59468]
  glutathione + H2O = L-cysteinylglycine + L-glutamate [RHEA:28807]
